# Basal transcription factors - Acidilobus saccharovorans
KEGG pathway asc03022
Organism: Acidilobus saccharovorans (Prokaryotes > Archaea > Thermoproteota > Acidilobus)
Genes are placed on KEGG's reference pathway by orthology. The organism may not use every step.
Only part of this genome's gene assignments is listed here.
Class: Genetic Information Processing > Transcription

[Genes]
- ASAC_0197: transcription initiation factor TFIID TATA-box-binding protein [K03120]
- ASAC_0293: transcription initiation factor TFIIE subunit alpha [K03136]
